AMP biosynthesis via de novo pathway in Sphingobacterium olei

Class: Purine metabolism. Proteins placed by automatic annotation (unreviewed entries).

Sub-pathway: AMP from IMP
Step 1 of 2: adenylosuccinate synthase (EC 6.3.4.4). Genes: purA (FAZ15_02290, A0A4U0P6R0), purA (FAZ15_03220, A0A4U0PK46)
  IMP + L-aspartate + GTP = N(6)-(1,2-dicarboxyethyl)-AMP + GDP + phosphate + 2 H(+) [RHEA:15753]
Step 2 of 2: adenylosuccinate lyase (EC 4.3.2.2). Genes: purB (FAZ15_15265, A0A4U0NKE4)
  (2S)-2-[5-amino-1-(5-phospho-beta-D-ribosyl)imidazole-4-carboxamido]succinate = 5-amino-1-(5-phospho-beta-D-ribosyl)imidazole-4-carboxamide + fumarate [RHEA:23920]
  N(6)-(1,2-dicarboxyethyl)-AMP = fumarate + AMP [RHEA:16853]
